Nitrogen metabolism in Vibrio pacinii DSM 19139
Subsystem of EMBL GEMs Vibrio pacinii DSM 19139, a genome-scale metabolic model of Vibrio pacinii DSM 19139. It holds 14 reactions and 15 genes.
The model file names no subsystems; reactions are grouped by the subsystem or pathway that their identifiers have in BiGG, VMH, KEGG or MetaCyc, so a group may be only a fragment of its pathway.

1. Allantoinase (ALLTN), EC 3.5.2.5
   Allantoin + H2O -> Allantoate + H+  (cytosol)
   Genes: WP_038176703.1

2. Carbamate kinase (CBMKr), EC 2.7.2.2
   ATP + CO2 + Ammonium <-> ADP + Carbamoyl phosphate + 2 H+  (cytosol)
   Genes: WP_038175114.1 or WP_038176079.1

3. Cyanate aminohydrolase (CYNTAH), EC 4.2.1.104
   Cyanate + 3 H+ + Bicarbonate -> 2 CO2 + Ammonium  (cytosol)

4. GLYCL 2 (GLYCL_2), EC 2.1.2.10
   CO2 + 5,10-Methylenetetrahydrofolate + NADH + Ammonium -> Glycine + NAD+ + 5,6,7,8-Tetrahydrofolate  (cytosol)
   Genes: WP_038173221.1

5. Nitrous oxide reductase (nadh) (N2OR), EC 1.7.99.6
   H+ + Nitrous oxide + NADH -> H2O + NAD+ + Nitrogen  (cytosol)
   Genes: WP_038174462.1

6. Nitrate reductase (Ubiquinol-8) (NO3R1bpp)
   Ubiquinol-8 [cytosol] + Nitrate [periplasm] -> Ubiquinone-8 [cytosol] + H2O [periplasm] + Nitrite [periplasm]
   Genes: WP_038176597.1 and WP_038176598.1 and WP_038176599.1

7. Nitrite Reductase (Ubiquinole-8, periplasm) (NTRIR3pp)
   3 Ubiquinol-8 [cytosol] + 2 H+ [periplasm] + Nitrite [periplasm] -> 3 Ubiquinone-8 [cytosol] + 2 H2O [periplasm] + Ammonium [periplasm]
   Genes: WP_038177115.1 and WP_038177116.1 and WP_038177117.1 and WP_038177256.1

8. Nitrite Reductase (Menaquinole-8, periplasm) (NTRIR4pp)
   3 Menaquinol 8 [cytosol] + 2 H+ [periplasm] + Nitrite [periplasm] -> 3 Menaquinone 8 [cytosol] + 2 H2O [periplasm] + Ammonium [periplasm]
   Genes: WP_038177115.1 and WP_038177116.1 and WP_038177117.1 and WP_038177256.1

9. Nitrate reductase (Menaquinol-8) (periplasm) (NO3R2bpp), EC 1.7.99.4
   Menaquinol 8 [cytosol] + Nitrate [periplasm] -> Menaquinone 8 [cytosol] + H2O [periplasm] + Nitrite [periplasm]
   Genes: WP_038176597.1 and WP_038176598.1 and WP_038176599.1

10. Nitric oxide dioxygenase (NODOx), EC 1.14.12.17
   NADH + 2 Nitric oxide + 2 O2 -> H+ + NAD+ + 2 Nitrate  (cytosol)
   Genes: WP_038177365.1

11. Ferredoxin-nitrate reductase (NAR_syn), EC 1.7.7.2
   2 H+ + Nitrate + 2 Reduced ferredoxin -> H2O + Nitrite + 2 Oxidized ferredoxin  (cytosol)
   Genes: WP_038176416.1

12. Nitric oxide dioxygenase (NODOy), EC 1.14.12.17
   NADPH + 2 Nitric oxide + 2 O2 -> H+ + NADP+ + 2 Nitrate  (cytosol)
   Genes: WP_038177365.1

13. Tyramine:oxygen oxidoreductase(deaminating)(flavin-containing) (periplasm) (TYROXDApp), EC 1.4.99.4
   H2O + O2 + Tyramine -> 4-Hydroxyphenylacetaldehyde + Hydrogen peroxide + Ammonium  (periplasm)

14. Ureidoglycolate hydrolase (UGLYCH), EC 3.5.3.19
   2 H+ + H2O + (-)-Ureidoglycolate -> CO2 + Glyoxylate + 2 Ammonium  (cytosol)
   Genes: WP_038175277.1

Genes: WP_038176703.1, WP_038175114.1, WP_038176079.1, WP_038173221.1, WP_038174462.1, WP_038176416.1, WP_038176597.1, WP_038176598.1, WP_038176599.1, WP_038177365.1, WP_038177115.1, WP_038177116.1, WP_038177117.1, WP_038177256.1, WP_038175277.1